Pathway: Glycolysis / Gluconeogenesis - Neoasaia chiangmaiensis
KEGG pathway nch00010
Organism: Neoasaia chiangmaiensis (Prokaryotes > Bacteria > Alphaproteobacteria > Neoasaia)
Genes are placed on KEGG's reference pathway by orthology. The organism may not use every step.
Class: Metabolism > Carbohydrate metabolism

Glycolysis is the process of converting glucose into pyruvate and generating small amounts of ATP (energy) and NADH (reducing power). It is a central pathway that produces important precursor metabolites: six-carbon compounds of glucose-6P and fructose-6P and three-carbon compounds of glycerone-P, glyceraldehyde-3P, glycerate-3P, phosphoenolpyruvate, and pyruvate. Acetyl-CoA, another important precursor metabolite, is produced by oxidative decarboxylation of pyruvate. When the enzyme genes of this pathway are examined in completely sequenced genomes, the reaction steps of three-carbon compounds from glycerone-P to pyruvate form a conserved core module, which is found in almost all organisms and which sometimes contains operon structures in bacterial genomes. Gluconeogenesis is a synthesis pathway of glucose from noncarbohydrate precursors. It is essentially a reversal of glycolysis with minor variations of alternative paths.

## Glycolysis, core module involving three-carbon compounds (module M00002, complete in this genome)
1) Glycerone phosphate <=> D-Glyceraldehyde 3-phosphate. D-Glyceraldehyde 3-phosphate <=> Glycerone phosphate (R01015, EC 5.3.1.1). Catalysed by triosephosphate isomerase (TIM): A0U93_04680.
2) D-Glyceraldehyde 3-phosphate <=> 3-Phospho-D-glyceroyl phosphate. D-Glyceraldehyde 3-phosphate + Orthophosphate + NAD+ <=> 3-Phospho-D-glyceroyl phosphate + NADH + H+ (R01061, EC 1.2.1.12). Catalysed by glyceraldehyde 3-phosphate dehydrogenase (phosphorylating): gapA (A0U93_01955).
3) 3-Phospho-D-glyceroyl phosphate <=> 3-Phospho-D-glycerate. ATP + 3-Phospho-D-glycerate <=> ADP + 3-Phospho-D-glyceroyl phosphate (R01512, EC 2.7.2.3). Catalysed by phosphoglycerate kinase: pgk (A0U93_01950).
4) 3-Phospho-D-glycerate <=> 2-Phospho-D-glycerate. 2-Phospho-D-glycerate <=> 3-Phospho-D-glycerate (R01518, EC 5.4.2.12). Catalysed by 2,3-bisphosphoglycerate-independent phosphoglycerate mutase: A0U93_06055.
5) 2-Phospho-D-glycerate <=> Phosphoenolpyruvate. 2-Phospho-D-glycerate <=> Phosphoenolpyruvate + H2O (R00658, EC 4.2.1.11). Catalysed by enolase 1/2/3: eno (A0U93_04710).
6) Phosphoenolpyruvate => Pyruvate. ATP + Pyruvate <=> ADP + Phosphoenolpyruvate (R00200, EC 2.7.1.40). Catalysed by pyruvate kinase: A0U93_07590.

## Pyruvate oxidation, pyruvate => acetyl-CoA (module M00307, complete in this genome)
1) Pyruvate + Thiamin diphosphate => 2-(alpha-Hydroxyethyl)thiamine diphosphate. Pyruvate + Thiamin diphosphate <=> 2-(alpha-Hydroxyethyl)thiamine diphosphate + CO2 (R00014, EC 1.2.4.1, 4.1.1.1). Catalysed by pyruvate dehydrogenase E1 component subunit alpha: A0U93_04650; pyruvate dehydrogenase E1 component subunit beta: A0U93_04645; pyruvate decarboxylase: A0U93_01580.
2) 2-(alpha-Hydroxyethyl)thiamine diphosphate + Enzyme N6-(lipoyl)lysine <=> [Dihydrolipoyllysine-residue acetyltransferase] S-acetyldihydrolipoyllysine + Thiamin diphosphate (R03270, EC 1.2.4.1). Catalysed by pyruvate dehydrogenase E1 component subunit alpha: A0U93_04650; pyruvate dehydrogenase E1 component subunit beta: A0U93_04645.
3) [Dihydrolipoyllysine-residue acetyltransferase] S-acetyldihydrolipoyllysine <=> Acetyl-CoA + Enzyme N6-(dihydrolipoyl)lysine. Acetyl-CoA + Enzyme N6-(dihydrolipoyl)lysine <=> CoA + [Dihydrolipoyllysine-residue acetyltransferase] S-acetyldihydrolipoyllysine (R02569, EC 2.3.1.12). Catalysed by pyruvate dehydrogenase E2 component (dihydrolipoyllysine-residue acetyltransferase): A0U93_04640.
  Alternative to steps 1-3: Pyruvate => Acetyl-CoA. Pyruvate + CoA + NAD+ <=> Acetyl-CoA + CO2 + NADH + H+ (R00209, EC 1.2.1.104). Catalysed by pyruvate dehydrogenase E1 component subunit alpha: A0U93_04650; pyruvate dehydrogenase E1 component subunit beta: A0U93_04645; dihydrolipoyl dehydrogenase: A0U93_01185, A0U93_04635; pyruvate dehydrogenase E2 component (dihydrolipoyllysine-residue acetyltransferase): A0U93_04640.
4) Enzyme N6-(dihydrolipoyl)lysine <=> Enzyme N6-(lipoyl)lysine. Enzyme N6-(dihydrolipoyl)lysine + NAD+ <=> Enzyme N6-(lipoyl)lysine + NADH + H+ (R07618, EC 1.8.1.4). Catalysed by dihydrolipoyl dehydrogenase: A0U93_01185, A0U93_04635.

## Glycolysis (Embden-Meyerhof pathway), glucose => pyruvate (module M00001, partly present)
1) alpha-D-Glucose => alpha-D-Glucose 6-phosphate. ATP + alpha-D-Glucose <=> ADP + alpha-D-Glucose 6-phosphate (R01786, EC 2.7.1.2). Catalysed by glucokinase: A0U93_02250.
2) alpha-D-Glucose 6-phosphate <=> D-Fructose 6-phosphate (R13199, EC 5.3.1.9). Catalysed by transaldolase / glucose-6-phosphate isomerase: A0U93_04840.
3) D-Fructose 6-phosphate => D-Fructose 1,6-bisphosphate. Reaction R00756 or R05805. No gene is listed for this step.
4) D-Fructose 1,6-bisphosphate <=> Glycerone phosphate + D-Glyceraldehyde 3-phosphate (R01068, EC 4.1.2.13). Catalysed by fructose-bisphosphate aldolase, class I: A0U93_07725.
5) Glycerone phosphate <=> D-Glyceraldehyde 3-phosphate. Reaction R01015 (A0U93_04680), as in step 1 of module M00002.
6) D-Glyceraldehyde 3-phosphate <=> 3-Phospho-D-glyceroyl phosphate. Reaction R01061 (gapA), as in step 2 of module M00002.
7) 3-Phospho-D-glyceroyl phosphate <=> 3-Phospho-D-glycerate. Reaction R01512 (pgk), as in step 3 of module M00002.
8) 3-Phospho-D-glycerate <=> 2-Phospho-D-glycerate. Reaction R01518 (A0U93_06055), as in step 4 of module M00002.
9) 2-Phospho-D-glycerate <=> Phosphoenolpyruvate. Reaction R00658 (eno), as in step 5 of module M00002.
10) Phosphoenolpyruvate => Pyruvate. Reaction R00200 (A0U93_07590), as in step 6 of module M00002.

## Further reactions
  D-Fructose 1,6-bisphosphate => D-Fructose 6-phosphate. D-Fructose 1,6-bisphosphate + H2O <=> D-Fructose 6-phosphate + Orthophosphate (R00762, EC 3.1.3.11). Catalysed by fructose-1,6-bisphosphatase II / sedoheptulose-1,7-bisphosphatase: glpX (A0U93_09880).
  alpha-D-Glucose <=> beta-D-Glucose (R01602, EC 5.1.3.3). Catalysed by aldose 1-epimerase: A0U93_03925, A0U93_05490.
  beta-D-Glucose => beta-D-Glucose 6-phosphate. ATP + beta-D-Glucose <=> ADP + beta-D-Glucose 6-phosphate (R01600, EC 2.7.1.2). Catalysed by glucokinase: A0U93_02250.
  alpha-D-Glucose 6-phosphate <=> beta-D-Glucose 6-phosphate (R02739, EC 5.3.1.9). Catalysed by transaldolase / glucose-6-phosphate isomerase: A0U93_04840.
  alpha-D-Glucose 6-phosphate <=> beta-D-Fructose 6-phosphate (R02740, EC 5.3.1.9). Catalysed by transaldolase / glucose-6-phosphate isomerase: A0U93_04840.
  Acetate => Acetyl-CoA. ATP + Acetate + CoA <=> AMP + Diphosphate + Acetyl-CoA (R00235, EC 6.2.1.1). Catalysed by acetyl-CoA synthetase: A0U93_01130.
  2-(alpha-Hydroxyethyl)thiamine diphosphate => Acetaldehyde. Acetaldehyde + Thiamin diphosphate <=> 2-(alpha-Hydroxyethyl)thiamine diphosphate (R00755, EC 4.1.1.1). Catalysed by pyruvate decarboxylase: A0U93_01580.
  Acetaldehyde <=> Acetate. Acetaldehyde + NADP+ + H2O <=> Acetate + NADPH + H+ (R00711, EC 1.2.1.-). Catalysed by aldehyde dehydrogenase: A0U93_06515.
  Ethanol <=> Acetaldehyde. Ethanol + NADP+ <=> Acetaldehyde + NADPH + H+ (R00746, EC 1.1.1.2). Catalysed by alcohol dehydrogenase (NADP+): A0U93_07520.
  Ethanol <=> Acetaldehyde. Ethanol + NAD+ <=> Acetaldehyde + NADH + H+ (R00754, EC 1.1.1.1). Catalysed by S-(hydroxymethyl)glutathione dehydrogenase / alcohol dehydrogenase: A0U93_03985; alcohol dehydrogenase, propanol-preferring: A0U93_07480.
  D-Glucose 1-phosphate <=> alpha-D-Glucose 6-phosphate (R00959, EC 5.4.2.2). Catalysed by phosphoglucomutase: A0U93_07835.
  Ethanol => Acetaldehyde. Ethanol + Ubiquinone <=> Acetaldehyde + Ubiquinol (R09479, EC 1.1.5.5). Catalysed by alcohol dehydrogenase (quinone), dehydrogenase subunit: A0U93_06970; alcohol dehydrogenase (quinone), cytochrome c subunit: A0U93_06965.

## Modules complete in this genome
  Glycolysis, core module involving three-carbon compounds (M00002)
  Pyruvate oxidation, pyruvate => acetyl-CoA (M00307)
